PHAs Metabolism in Asanoa ishikariensis DSM 44718
Subsystem of EMBL GEMs Asanoa ishikariensis DSM 44718, a genome-scale metabolic model of Asanoa ishikariensis DSM 44718. It holds 8 reactions and 1 gene.
The model file names no subsystems; reactions are grouped by the subsystem or pathway that their identifiers have in BiGG, VMH, KEGG or MetaCyc, so a group may be only a fragment of its pathway.

- (R)-3-Hydroxydodecanoyl-[acyl-carrier protein] + CoA <-> Acyl carrier protein + (R)-3-Hydroxydodecanoyl-CoA in the cytosol. 3 Hydroxyacyl ACPCoA Transacylase, no gene assigned.
- (R)-3-Hydroxytetradecanoyl-[acyl-carrier protein] + CoA <-> Acyl carrier protein + (R)-3-hydroxytetradecanoyl-coa in the cytosol. 3 Hydroxyacyl ACPCoA Transacylase, no gene assigned.
- (R)-3-Hydroxyhexanoyl-[acyl-carrier protein] + CoA <-> Acyl carrier protein + (R)-Hydroxyhexanoyl-CoA in the cytosol. 3 Hydroxyacyl ACPCoA Transacylase, no gene assigned.
- (R)-3-Hydroxyoctanoyl-[acyl-carrier protein] + CoA <-> Acyl carrier protein + (R)-Hydroxyoctanoyl-CoA in the cytosol. 3 Hydroxyacyl ACPCoA Transacylase, no gene assigned.
- 3-Oxooctanoyl-CoA + H+ + NADPH <-> NADP+ + (R)-Hydroxyoctanoyl-CoA in the cytosol. 3R  3 Hydroxyacyl CoANADP oxidoreductase (EC 1.1.1.36), encoded by WP_090793035.1.
- 3-Oxohexanoyl-CoA + H+ + NADPH <-> NADP+ + (R)-Hydroxyhexanoyl-CoA in the cytosol. 3R  3 Hydroxyacyl CoANADP oxidoreductase (EC 1.1.1.36), encoded by WP_090793035.1.
- 3-Oxotetradecanoyl-CoA + H+ + NADPH <-> NADP+ + (R)-3-hydroxytetradecanoyl-coa in the cytosol. 3R  3 Hydroxyacyl CoANADP oxidoreductase (EC 1.1.1.36), encoded by WP_090793035.1.
- 3-Oxododecanoyl-CoA + H+ + NADPH <-> NADP+ + (R)-3-Hydroxydodecanoyl-CoA in the cytosol. R  Hydroxyacyl CoANADP oxidoreductase, encoded by WP_090793035.1.